Thiamine diphosphate biosynthesis in Choiromyces venosus 120613-1

Class: Cofactor biosynthesis. Proteins placed by automatic annotation (unreviewed entries).

Sub-pathway: thiamine diphosphate from thiamine
Step 1 of 1: thiamine diphosphokinase (EC 2.7.6.2). Genes: L873DRAFT_1814842 (A0A3N4J7G2)
  thiamine + ATP = thiamine diphosphate + AMP + H(+) [RHEA:11576]

Sub-pathway: thiamine phosphate from 4-amino-2-methyl-5-diphosphomethylpyrimidine and 4-methyl-5-(2-phosphoethyl)-thiazole
Step 1 of 1: thiamine phosphate synthase (EC 2.5.1.3); hydroxyethylthiazole kinase (EC 2.7.1.50). Genes: L873DRAFT_1675358 (A0A3N4JTM4)
  2-(2-carboxy-4-methylthiazol-5-yl)ethyl phosphate + 4-amino-2-methyl-5-(diphosphooxymethyl)pyrimidine + 2 H(+) = thiamine phosphate + CO2 + diphosphate [RHEA:47848]
  4-methyl-5-(2-phosphooxyethyl)-thiazole + 4-amino-2-methyl-5-(diphosphooxymethyl)pyrimidine + H(+) = thiamine phosphate + diphosphate [RHEA:22328]
  2-[(2R,5Z)-2-carboxy-4-methylthiazol-5(2H)-ylidene]ethyl phosphate + 4-amino-2-methyl-5-(diphosphooxymethyl)pyrimidine + 2 H(+) = thiamine phosphate + CO2 + diphosphate [RHEA:47844]
  5-(2-hydroxyethyl)-4-methylthiazole + ATP = 4-methyl-5-(2-phosphooxyethyl)-thiazole + ADP + H(+) [RHEA:24212]
